Tetrahydrofolate biosynthesis in Amycolatopsis vastitatis

Class: Cofactor biosynthesis. Proteins placed by automatic annotation (unreviewed entries).

Sub-pathway: 2-amino-4-hydroxy-6-hydroxymethyl-7,8-dihydropteridine diphosphate from 7,8-dihydroneopterin triphosphate
Step 3 of 4: dihydroneopterin aldolase (EC 4.1.2.25). Genes: folB (CF165_05585, A0A229THD5)
  7,8-dihydroneopterin = 6-hydroxymethyl-7,8-dihydropterin + glycolaldehyde [RHEA:10540]
Step 4 of 4: 2-amino-4-hydroxy-6-hydroxymethyldihydropteridine diphosphokinase (EC 2.7.6.3). Genes: folK (CF165_05590, A0A229THY0)
  6-hydroxymethyl-7,8-dihydropterin + ATP = (7,8-dihydropterin-6-yl)methyl diphosphate + AMP + H(+) [RHEA:11412]

Not placed at a step:
Other members. Genes: CF165_30260 (A0A229SXB8), folP (CF165_25660, A0A229T1D7)
